A KEGG organism pathway
Organism: Chryseobacterium nakagawai (Prokaryotes > Bacteria > Bacteroidota > Chryseobacterium)
Genes are placed on KEGG's reference pathway by orthology. The organism may not use every step.

Reactions:
D-Glucose 1-phosphate => dTDP-glucose. dTTP + D-Glucose 1-phosphate <=> Diphosphate + dTDP-glucose (R02328, EC 2.7.7.24). Catalysed by glucose-1-phosphate thymidylyltransferase: rfbA (EG343_15940), EG343_16985.
dTDP-glucose => dTDP-4-oxo-6-deoxy-D-glucose. dTDP-glucose <=> dTDP-4-oxo-6-deoxy-D-glucose + H2O (R06513, EC 4.2.1.46). Catalysed by dTDP-glucose 4,6-dehydratase: rfbB (EG343_15945).

The pathway described above: Acarbose and validamycin biosynthesis - Chryseobacterium nakagawai
KEGG pathway cnk00525
Class: Metabolism > Biosynthesis of other secondary metabolites
